Organism: Populus trichocarpa
Source: MapMan bin assignment (PLAZA 5.0)

Genes assigned to this bin (2):
- LOC18094858 (protein HOTHEAD)
- LOC18096754 (protein HOTHEAD)

MapMan bin: Cell wall organisation > cutin and suberin > cuticular lipid formation > omega-hydroxy fatty acyl dehydrogenase
Identifier: 21.9.1.4
Parent bin: Cell wall organisation > cutin and suberin > cuticular lipid formation
